Coenzyme metabolism > iron-sulfur cluster assembly machinery > mitochondrial ISC system > transfer phase > chaperone (HSCB)
Avicennia marina, MapMan bin assignment (PLAZA 5.0)

Identifier: 7.11.2.2.6
Parent bin: Coenzyme metabolism > iron-sulfur cluster assembly machinery > mitochondrial ISC system > transfer phase

Genes assigned to this bin (1):
- MSTRG.19331
